Organism: Vaccinium macrocarpon
Source: MapMan bin assignment (PLAZA 5.0)

Scaffold protein (1):
vmacro10309

Factor (1):
vmacro02636

Factor (2):
vmacro14042, vmacro17466

Chaperone (1):
vmacro19597

Chaperone (1):
vmacro07500

MapMan bin: Coenzyme metabolism > iron-sulfur cluster assembly machinery > mitochondrial ISC system > transfer phase
Identifier: 7.11.2.2
Parent bin: Coenzyme metabolism > iron-sulfur cluster assembly machinery > mitochondrial ISC system
Child terms with annotated genes: Coenzyme metabolism > iron-sulfur cluster assembly machinery > mitochondrial ISC system > transfer phase > scaffold protein (ISC-A) (1); Coenzyme metabolism > iron-sulfur cluster assembly machinery > mitochondrial ISC system > transfer phase > assembly factor (INDL) (1); Coenzyme metabolism > iron-sulfur cluster assembly machinery > mitochondrial ISC system > transfer phase > assembly factor (IBA57) (2); Coenzyme metabolism > iron-sulfur cluster assembly machinery > mitochondrial ISC system > transfer phase > chaperone (HSCA) (1); Coenzyme metabolism > iron-sulfur cluster assembly machinery > mitochondrial ISC system > transfer phase > chaperone (HSCB) (1)
